Organism: Devosia riboflavina. Proteins placed by automatic annotation (unreviewed entries).

Sub-pathway: UDP from UMP (UMPK route)
Step 1 of 1: UMP kinase (EC 2.7.4.22). Genes: pyrH (JP75_02925, A0A087M6L7)
  UMP + ATP = UDP + ADP [RHEA:24400]

Sub-pathway: CTP from UDP
Step 2 of 2: CTP synthase (glutamine hydrolyzing) (EC 6.3.4.2). Genes: pyrG (JP75_24945, A0A087LTZ2)
  UTP + L-glutamine + ATP + H2O = CTP + L-glutamate + ADP + phosphate + 2 H(+) [RHEA:26426]
  L-glutamine + H2O = L-glutamate + NH4(+) [RHEA:15889]
  UTP + NH4(+) + ATP = CTP + ADP + phosphate + 2 H(+) [RHEA:16597]

Pathway: CTP biosynthesis via de novo pathway (pyrimidine metabolism) in Devosia riboflavina.
